# Nucleotide metabolism > purines > ribonucleotide (RN) anabolism > glycinamide RN transformylase (PUR3)

Organism: Physcomitrium patens
Source: MapMan bin assignment (MapMan store resource 542)

Genes assigned to this bin (2):
- pp3s32_101v3.1
- pp3c13_14970v3.1

Identifier: 6.1.1.3
Parent bin: Nucleotide metabolism > purines > ribonucleotide (RN) anabolism
